# Arabinogalactan biosynthesis - Mycobacterium - Corynebacterium rhinophilum
KEGG pathway crhn00572
Organism: Corynebacterium rhinophilum (Prokaryotes > Bacteria > Actinomycetota > Corynebacterium)
Derived from the reference map by orthology, which does not show that the pathway is active here.
Only part of this genome's gene assignments is listed here.
Class: Metabolism > Glycan biosynthesis and metabolism

## Reactions
* Glycolipid 4 => Glycolipid 5. UDP-alpha-D-galactofuranose + Glycolipid 4 <=> UDP + Glycolipid 5 (R12080, EC 2.4.1.288). Catalysed by galactofuranosylgalactofuranosylrhamnosyl-N-acetylglucosaminyl-diphospho-decaprenol beta-1,5/1,6-galactofuranosyltransferase: QP973_011525.
